Riboflavin biosynthesis in Rhodococcus wratislaviensis

Class: Cofactor biosynthesis. Proteins placed by automatic annotation (unreviewed entries).

Sub-pathway: 2-hydroxy-3-oxobutyl phosphate from D-ribulose 5-phosphate
Step 1 of 1: 3,4-dihydroxy-2-butanone-4-phosphate synthase (EC 4.1.99.12). Genes: Rhow_002545 (A0A402C5Y8)
  D-ribulose 5-phosphate = (2S)-2-hydroxy-3-oxobutyl phosphate + formate + H(+) [RHEA:18457]
Step 1 of 1: 3,4-dihydroxy-2-butanone-4-phosphate synthase (EC 4.1.99.12); GTP cyclohydrolase II (EC 3.5.4.25). Genes: Rhow_005766 (A0A402BZJ4), ribBA (Rhow_001382, A0A402C3X9), ribA (Rhow_000694, A0A402CN45)
  D-ribulose 5-phosphate = (2S)-2-hydroxy-3-oxobutyl phosphate + formate + H(+) [RHEA:18457]
  GTP + 4 H2O = 2,5-diamino-6-hydroxy-4-(5-phosphoribosylamino)-pyrimidine + formate + 2 phosphate + 3 H(+) [RHEA:23704]

Sub-pathway: 5-amino-6-(D-ribitylamino)uracil from GTP
Step 1 of 4: GTP cyclohydrolase II (EC 3.5.4.25). Genes: ribA (Rhow_003161, A0A402C7Z1), ribA (Rhow_006145, A0A402CEZ9)
  GTP + 4 H2O = 2,5-diamino-6-hydroxy-4-(5-phosphoribosylamino)-pyrimidine + formate + 2 phosphate + 3 H(+) [RHEA:23704]
Step 2 of 4: diaminohydroxyphosphoribosylaminopyrimidine deaminase (EC 3.5.4.26); 5-amino-6-(5-phosphoribosylamino)uracil reductase (EC 1.1.1.193). Genes: Rhow_001380 (A0A402C434)
  2,5-diamino-6-hydroxy-4-(5-phosphoribosylamino)-pyrimidine + H2O + H(+) = 5-amino-6-(5-phospho-D-ribosylamino)uracil + NH4(+) [RHEA:21868]
  5-amino-6-(5-phospho-D-ribitylamino)uracil + NADP(+) = 5-amino-6-(5-phospho-D-ribosylamino)uracil + NADPH + H(+) [RHEA:17845]

Sub-pathway: riboflavin from 2-hydroxy-3-oxobutyl phosphate and 5-amino-6-(D-ribitylamino)uracil
Step 1 of 2: 6,7-dimethyl-8-ribityllumazine synthase (EC 2.5.1.78). Genes: ribH (Rhow_001383, A0A402C415), ribH (Rhow_005138, A0A402CD07)
  (2S)-2-hydroxy-3-oxobutyl phosphate + 5-amino-6-(D-ribitylamino)uracil = 6,7-dimethyl-8-(1-D-ribityl)lumazine + phosphate + 2 H2O + H(+) [RHEA:26152]

Not placed at a step:
Member: riboflavin kinase (EC 2.7.1.26). Genes: Rhow_004838 (A0A402CC53), Rhow_006067 (A0A402CEV7), Rhow_006056 (A0A402CEY9)
  riboflavin + ATP = FMN + ADP + H(+) [RHEA:14357]
Other members. Genes: Rhow_005360 (A0A402CDM4), Rhow_006133 (A0A402CF45), Rhow_009007 (A0A402CLH9)
